MapMan bin: Cell cycle organisation > organelle division > plastid division > FtsZ ring placement > assembly factor (ARC3)
Species: Musa acuminata
Database: MapMan bin assignment (PLAZA 5.0)
Identifier: 13.6.1.2.4
Parent bin: Cell cycle organisation > organelle division > plastid division > FtsZ ring placement

Genes assigned to this bin (1):
- Ma02_g05630
